Plg
Organism: Rattus norvegicus
Protein name: Plasminogen

Receptors in cell-cell communication lists:
- Anxa2 (Annexin A2): listed by ConnectomeDB2025; inferred from the human pair; PMID 12724354
- Eno1 (Alpha-enolase): listed by ConnectomeDB2025; inferred from the human pair; PMID 19182206
- F2r (Proteinase-activated receptor 1): listed by ConnectomeDB2025; inferred from the human pair; PMID 10978167
- F2rl1 (Proteinase-activated receptor 2): listed by ConnectomeDB2025; inferred from the human pair; PMID 10978167
- F3 (Tissue factor): listed by ConnectomeDB2025; inferred from the human pair; PMID 9490681
- Igf2r: listed by ConnectomeDB2025; inferred from the human pair; PMID 12189157, 21273553
- Itga9: listed by ConnectomeDB2025; inferred from the human pair; PMID 15247268
- Itgb1 (Integrin beta-1): listed by ConnectomeDB2025; inferred from the human pair; PMID 15247268
- Meltf: listed by ConnectomeDB2025; inferred from the human pair; PMID 15936756
- Plgrkt (Plasminogen receptor (KT)): listed by ConnectomeDB2025; inferred from the human pair; PMID 19897580